Organism: Desulforapulum autotrophicum HRM2, genome GCF_000020365.1 (Thermodesulfobacteriota); 10 of 12 orthologous groups of one pathway present.

- AtpA, FoF1-type ATP synthase, alpha subunit (COG0056; EC 7.1.2.2): HRM2_RS06620 (WP_015903230.1, 517 aa), HRM2_RS17375 (WP_015905335.1, 504 aa)
- AtpD, FoF1-type ATP synthase, beta subunit (COG0055; EC 7.1.2.2): HRM2_RS06655 (WP_015903237.1, 459 aa), HRM2_RS17365 (WP_015905333.1, 472 aa)
- AtpG, FoF1-type ATP synthase, gamma subunit (COG0224; EC 7.1.2.2): HRM2_RS06615 (WP_015903229.1, 296 aa), HRM2_RS17370 (WP_015905334.1, 298 aa)
- AtpH, FoF1-type ATP synthase, delta subunit (COG0712; EC 7.1.2.2): HRM2_RS17380 (WP_015905336.1, 183 aa)
- AtpC, FoF1-type ATP synthase, epsilon subunit (COG0355; EC 7.1.2.2): HRM2_RS06650 (WP_015903236.1, 129 aa), HRM2_RS17360 (WP_015905332.1, 135 aa)
- AtpB, FoF1-type ATP synthase, membrane subunit a (COG0356; EC 7.1.2.2): HRM2_RS06635 (WP_015903233.1, 238 aa), HRM2_RS08880 (WP_015903672.1, 229 aa)
- AtpF, FoF1-type ATP synthase, membrane subunit b or b' (COG0711; EC 7.1.2.2): HRM2_RS06625 (WP_015903231.1, 261 aa), HRM2_RS17385 (WP_015905337.1, 200 aa)
- AtpE, FoF1-type ATP synthase, membrane subunit c/Archaeal/vacuolar-type H+-ATPase, subunit K (COG0636; EC 7.1.2.2): HRM2_RS06630 (WP_015903232.1, 92 aa), HRM2_RS08875 (WP_015903671.1, 89 aa)
- AtpZ, FoF1-type ATP synthase AtpZ/Atp1/AtpQ subunit, putative Ca2+/Mg2+ transporter (COG5336; EC 7.1.2.2): HRM2_RS08890 (WP_041273164.1, 72 aa)
- AtpR, Na+-translocating membrane ATPase (N-ATPase) assembly subunit AtpR (COG5757; EC 7.1.2.2): HRM2_RS06640 (WP_015903234.1, 109 aa)
Not found in this genome: AtpI (COG3312), Atp1 (COG5756)

Pathway or system: FoF1-type ATP synthase.
